MapMan bin: Vesicle trafficking > post-Golgi trafficking > clathrin coated vesicle (CCV) machinery > AP-2 cargo adaptor complex > medium subunit mu (AP2M)
Species: Utricularia gibba
Database: MapMan bin assignment (PLAZA 5.0)
Identifier: 22.3.1.3.3
Parent bin: Vesicle trafficking > post-Golgi trafficking > clathrin coated vesicle (CCV) machinery > AP-2 cargo adaptor complex

Genes assigned to this bin (2):
- unitig_699.g19777
- unitig_52.g17213
